Citric acid cycle in Eremococcus coleocola ACS 139 V Col8
Subsystem of AGORA2 Eremococcus coleocola ACS 139 V Col8, a genome-scale metabolic model of Eremococcus coleocola ACS 139 V Col8, version 2.01. It holds 6 reactions and 5 genes.

- L-malate + Nicotinamide adenine dinucleotide <-> proton + Nicotinamide adenine dinucleotide - reduced + Oxaloacetate in the cytosol. Malate Dehydrogenase (EC 1.1.1.299, 1.1.1.37), encoded by HMPREF9257_RS07570. Rhea 21435; KEGG R00342; MetaNetX MNXR101439.
- Fumarate + Menaquinol 8 -> Menaquinone 8 + Succinate in the cytosol. fumarate reductase (EC 1.3.99.1), encoded by unknown genes and (HMPREF9257_RS06005 or HMPREF9257_RS02835 or HMPREF9257_RS06285 or HMPREF9257_RS02030) and unknown genes. MetaNetX MNXR26704.
- Flavin adenine dinucleotide oxidized + Succinate <-> Flavin adenine dinucleotide reduced + Fumarate in the cytosol. succinate dehydrogenase (EC 1.3.5.2), encoded by HMPREF9257_RS02030 or HMPREF9257_RS06005 or HMPREF9257_RS02835 or HMPREF9257_RS06285. MetaNetX MNXR82874.
- 2-Demethylmenaquinol 8 + Fumarate -> 2-Demethylmenaquinone 8 + Succinate in the cytosol. fumarate reductase (EC 1.3.99.1), encoded by unknown genes and (HMPREF9257_RS02030 or HMPREF9257_RS06285 or HMPREF9257_RS02835 or HMPREF9257_RS06005). MetaNetX MNXR69006.
- Ubiquinone-8 + Succinate -> Fumarate + Ubiquinol-8 in the cytosol. succinate dehydrogenase (irreversible) (EC 1.3.5.2), encoded by unknown genes and (HMPREF9257_RS06285 or HMPREF9257_RS02835 or HMPREF9257_RS06005 or HMPREF9257_RS02030) and unknown genes. MetaNetX MNXR69008.
- Fumarate + Ubiquinol-8 -> Ubiquinone-8 + Succinate in the cytosol. fumarate reductase (EC 1.3.99.1), no gene assigned.